Organism: Legionella rubrilucens. Proteins placed by automatic annotation (unreviewed entries).

Sub-pathway: L-glutamate from L-proline
Step 2 of 2: L-glutamate gamma-semialdehyde dehydrogenase (EC 1.2.1.88); proline dehydrogenase (EC 1.5.5.2). Genes: Lrub_0108 (A0A0W0Y686)
  L-glutamate 5-semialdehyde + NAD(+) + H2O = L-glutamate + NADH + 2 H(+) [RHEA:30235]
  L-proline + a quinone = (S)-1-pyrroline-5-carboxylate + a quinol + H(+) [RHEA:23784]

Pathway: L-proline degradation into L-glutamate (amino-acid degradation) in Legionella rubrilucens.
